Organism: Durio zibethinus
Source: MapMan bin assignment (PLAZA 5.0)

Genes assigned to this bin (1):
- Duzib138G0242

MapMan bin: Photosynthesis > photophosphorylation > photosystem I > PS-I complex > component PsaL
Identifier: 1.1.4.2.12
Parent bin: Photosynthesis > photophosphorylation > photosystem I > PS-I complex
